Pentose phosphate pathway - Leishmania braziliensis
KEGG pathway lbz00030
Organism: Leishmania braziliensis (Eukaryotes > Protists > Euglenozoa > Kinetoplasts)
Derived from the reference map by orthology, which does not show that the pathway is active here.
Class: Metabolism > Carbohydrate metabolism

The pentose phosphate pathway is a process of glucose turnover that produces NADPH as reducing equivalents and pentoses as essential parts of nucleotides. There are two different phases in the pathway. One is irreversible oxidative phase in which glucose-6P is converted to ribulose-5P by oxidative decarboxylation, and NADPH is generated. The other is reversible non-oxidative phase in which phosphorylated sugars are interconverted to generate xylulose-5P, ribulose-5P, and ribose-5P. Phosphoribosyl pyrophosphate (PRPP) formed from ribose-5P is an activated compound used in the biosynthesis of histidine and purine/pyrimidine nucleotides. This pathway map also shows the Entner-Doudoroff pathway where 6-P-gluconate is dehydrated and then cleaved into pyruvate and glyceraldehyde-3P.

Pentose phosphate pathway (Pentose phosphate cycle) (module M00004, complete in this genome):
Step 1: beta-D-Glucose 6-phosphate => D-Glucono-1,5-lactone 6-phosphate. beta-D-Glucose 6-phosphate + NADP+ <=> D-Glucono-1,5-lactone 6-phosphate + NADPH + H+ (R02736, EC 1.1.1.363, 1.1.1.49). Catalysed by glucose-6-phosphate 1-dehydrogenase: LBRM_20_0160. Alternatively: beta-D-Glucose 6-phosphate + NAD+ <=> D-Glucono-1,5-lactone 6-phosphate + NADH + H+ (R10907, EC 1.1.1.363). Catalysed by glucose-6-phosphate 1-dehydrogenase: LBRM_20_0160.
Step 2: D-Glucono-1,5-lactone 6-phosphate => 6-Phospho-D-gluconate. D-Glucono-1,5-lactone 6-phosphate + H2O <=> 6-Phospho-D-gluconate (R02035, EC 3.1.1.31). Catalysed by 6-phosphogluconolactonase: LBRM_26_2630, LBRM_26_2660.
Step 3: 6-Phospho-D-gluconate => D-Ribulose 5-phosphate. 6-Phospho-D-gluconate + NADP+ <=> D-Ribulose 5-phosphate + CO2 + NADPH + H+ (R01528, EC 1.1.1.44). Catalysed by 6-phosphogluconate dehydrogenase: LBRM_34_3250. Alternatively: 6-Phospho-D-gluconate + NAD+ <=> D-Ribulose 5-phosphate + CO2 + NADH + H+ (R10221, EC 1.1.1.343). Catalysed by 6-phosphogluconate dehydrogenase: LBRM_34_3250.
Step 4: D-Ribulose 5-phosphate <=> D-Xylulose 5-phosphate (R01529, EC 5.1.3.1). Catalysed by ribulose-phosphate 3-epimerase: LBRM_33_1830, LBRM_34_3660.
Step 5: From the product of step 3: D-Ribulose 5-phosphate <=> D-Ribose 5-phosphate. D-Ribose 5-phosphate <=> D-Ribulose 5-phosphate (R01056, EC 5.3.1.6). Catalysed by ribose 5-phosphate isomerase B: LBRM_28_2170.
Step 6: D-Ribose 5-phosphate + D-Xylulose 5-phosphate <=> Sedoheptulose 7-phosphate + D-Glyceraldehyde 3-phosphate. Sedoheptulose 7-phosphate + D-Glyceraldehyde 3-phosphate <=> D-Ribose 5-phosphate + D-Xylulose 5-phosphate (R01641, EC 2.2.1.1). Catalysed by transketolase: LBRM_24_2140.
Step 7: Sedoheptulose 7-phosphate + D-Glyceraldehyde 3-phosphate <=> D-Erythrose 4-phosphate + D-Fructose 6-phosphate (R08575, EC 2.2.1.2). Catalysed by transaldolase: LBRM_16_0750.
Step 8: D-Erythrose 4-phosphate + D-Xylulose 5-phosphate <=> D-Fructose 6-phosphate + D-Glyceraldehyde 3-phosphate. D-Fructose 6-phosphate + D-Glyceraldehyde 3-phosphate <=> D-Erythrose 4-phosphate + D-Xylulose 5-phosphate (R01067, EC 2.2.1.1). Catalysed by transketolase: LBRM_24_2140.
Step 9: D-Fructose 6-phosphate <=> alpha-D-Glucose 6-phosphate. alpha-D-Glucose 6-phosphate <=> D-Fructose 6-phosphate (R13199, EC 5.3.1.9). Catalysed by glucose-6-phosphate isomerase: PGI (LBRM_12_0490).
Step 10: alpha-D-Glucose 6-phosphate <=> beta-D-Glucose 6-phosphate (R02739, EC 5.3.1.9). Catalysed by glucose-6-phosphate isomerase: PGI.

Further reactions:
  D-Fructose 6-phosphate => D-Fructose 1,6-bisphosphate. ATP + D-Fructose 6-phosphate <=> ADP + D-Fructose 1,6-bisphosphate (R00756, EC 2.7.1.11). Catalysed by 6-phosphofructokinase 1: LBRM_29_2480.
  D-Fructose 1,6-bisphosphate <=> D-Glyceraldehyde 3-phosphate. D-Fructose 1,6-bisphosphate <=> Glycerone phosphate + D-Glyceraldehyde 3-phosphate (R01068, EC 4.1.2.13). Catalysed by fructose-bisphosphate aldolase, class I: LBRM_35_1390.
  D-Ribose 5-phosphate <=> 5-Phospho-alpha-D-ribose 1-diphosphate. ATP + D-Ribose 5-phosphate <=> AMP + 5-Phospho-alpha-D-ribose 1-diphosphate (R01049, EC 2.7.6.1). Catalysed by ribose-phosphate pyrophosphokinase: LBRM_08_0540, LBRM_08_0900, LBRM_33_2210, LBRM_35_5650.
  D-Fructose 1,6-bisphosphate => D-Fructose 6-phosphate. D-Fructose 1,6-bisphosphate + H2O <=> D-Fructose 6-phosphate + Orthophosphate (R00762, EC 3.1.3.11). Catalysed by fructose-1,6-bisphosphatase I: LBRM_04_1170.
  alpha-D-Glucose 6-phosphate <=> beta-D-Fructose 6-phosphate (R02740, EC 5.3.1.9). Catalysed by glucose-6-phosphate isomerase: PGI.
  D-Ribose <=> D-Ribose 5-phosphate. ATP + D-Ribose <=> ADP + D-Ribose 5-phosphate (R01051, EC 2.7.1.15). Catalysed by ribokinase: LBRM_27_0510.
  alpha-D-Ribose 1-phosphate <=> D-Ribose 5-phosphate (R01057, EC 5.4.2.2). Catalysed by phosphoglucomutase: LBRM_20_3380, LBRM_21_0700.
  2-Deoxy-D-ribose 5-phosphate <=> D-Glyceraldehyde 3-phosphate. 2-Deoxy-D-ribose 5-phosphate <=> D-Glyceraldehyde 3-phosphate + Acetaldehyde (R01066, EC 4.1.2.4). Catalysed by deoxyribose-phosphate aldolase: LBRM_06_1050.
  Deoxyribose <=> 2-Deoxy-D-ribose 5-phosphate. 2-Deoxy-D-ribose 5-phosphate + ADP <=> Deoxyribose + ATP (R02750, EC 2.7.1.15). Catalysed by ribokinase: LBRM_27_0510.

Compounds on the reference map, across all species:
Pyruvate; D-Glucose; D-Fructose 6-phosphate; D-Ribose 5-phosphate; D-Glyceraldehyde 3-phosphate; 5-Phospho-alpha-D-ribose 1-diphosphate; D-Ribose; 3-Phospho-D-glycerate; D-Glucono-1,5-lactone; D-Ribulose 5-phosphate; 2-Dehydro-3-deoxy-D-gluconate; beta-D-Glucose; D-Xylulose 5-phosphate; D-Gluconic acid; D-Glycerate; D-Erythrose 4-phosphate; 6-Phospho-D-gluconate; D-Fructose 1,6-bisphosphate; D-Glyceraldehyde; alpha-D-Ribose 1-phosphate; 2-Phospho-D-glycerate; alpha-D-Glucose 6-phosphate; 2-Deoxy-D-ribose 1-phosphate; 2-Deoxy-D-ribose 5-phosphate; D-Ribose 1,5-bisphosphate; beta-D-Glucose 6-phosphate; D-Ribulose 1,5-bisphosphate; 6-Phospho-2-dehydro-D-gluconate; D-Glucono-1,5-lactone 6-phosphate; Deoxyribose; Sedoheptulose; 2-Amino-2-deoxy-D-gluconate; 2-Dehydro-3-deoxy-6-phospho-D-gluconate; Sedoheptulose 7-phosphate; D-arabino-Hex-3-ulose 6-phosphate; 2-Keto-D-gluconic acid; D-Glucosaminate-6-phosphate

Modules complete in this genome:
  Pentose phosphate pathway (Pentose phosphate cycle) (M00004)
  PRPP biosynthesis, ribose-5P => PRPP (M00005)
  Pentose phosphate pathway, oxidative phase, glucose-6P => ribulose-5P (M00006)
  Pentose phosphate pathway, non-oxidative phase, fructose-6P => ribose-5P (M00007)

Related pathways:
  Glycolysis / Gluconeogenesis; Pentose and glucuronate interconversions; Galactose metabolism; Purine metabolism; Pyrimidine metabolism; Histidine metabolism; Glyoxylate and dicarboxylate metabolism; Vitamin B6 metabolism
